Tetrahydrofolate biosynthesis in Cesiribacter andamanensis AMV16

Class: Cofactor biosynthesis. Proteins placed by automatic annotation (unreviewed entries).

Sub-pathway: 2-amino-4-hydroxy-6-hydroxymethyl-7,8-dihydropteridine diphosphate from 7,8-dihydroneopterin triphosphate
Step 3 of 4: dihydroneopterin aldolase (EC 4.1.2.25). Genes: folB (ADICEAN_02767, M7NJZ4)
  7,8-dihydroneopterin = 6-hydroxymethyl-7,8-dihydropterin + glycolaldehyde [RHEA:10540]

Sub-pathway: 5,6,7,8-tetrahydrofolate from 7,8-dihydrofolate
Step 1 of 1: dihydrofolate reductase (EC 1.5.1.3). Genes: dfrA (ADICEAN_00093, M7NC60)
  (6S)-5,6,7,8-tetrahydrofolate + NADP(+) = 7,8-dihydrofolate + NADPH + H(+) [RHEA:15009]

Not placed at a step:
Other members. Genes: sulD (ADICEAN_00080, M7P2P1)
